Organism: Turnix velox. Proteins placed by automatic annotation (unreviewed entries).

Member: sphingomyelin phosphodiesterase (EC 3.1.4.12). Genes: Smpd3 (TURVEL_R00785, A0A7L3LAR4)
  a sphingomyelin + H2O = phosphocholine + an N-acylsphing-4-enine + H(+) [RHEA:19253]
  an N-(acyl)-sphingosylphosphocholine + H2O = an N-acyl-sphingoid base + phosphocholine + H(+) [RHEA:45300]
  1-hexadecanoyl-sn-glycero-3-phosphocholine + H2O = 1-hexadecanoyl-sn-glycerol + phosphocholine + H(+) [RHEA:41119]
  1-O-octadecyl-sn-glycero-3-phosphocholine + H2O = 1-O-octadecyl-sn-glycerol + phosphocholine + H(+) [RHEA:39923]
  a sphingosylphosphocholine + H2O = a sphingoid base + phosphocholine + H(+) [RHEA:45296]
  N-(hexadecanoyl)-sphing-4-enine-1-phosphocholine + H2O = N-hexadecanoylsphing-4-enine + phosphocholine + H(+) [RHEA:45644]
  N-(15Z-tetracosenoyl)sphing-4-enine-1-phosphocholine + H2O = N-(15Z-tetracosenoyl)-sphing-4-enine + phosphocholine + H(+) [RHEA:45320]
  N-(tetracosanoyl)-sphing-4-enine-1-phosphocholine + H2O = N-tetracosanoyl-sphing-4-enine + phosphocholine + H(+) [RHEA:45324]
Member: ceramidase (EC 3.5.1.23). Genes: Acer2 (TURVEL_R10134, A0A7L3L5E4)
  an N-acylsphing-4-enine + H2O = sphing-4-enine + a fatty acid [RHEA:20856]
  N-(9Z-octadecenoyl)-sphing-4-enine + H2O = sphing-4-enine + (9Z)-octadecenoate [RHEA:41299]
  an N-acylsphinganine + H2O = sphinganine + a fatty acid [RHEA:33551]
Member. Genes: Cers5 (TURVEL_R07461, A0A7L3L359), Cers6 (TURVEL_R06451, A0A7L3L388), Cers4_1 (TURVEL_R11332, A0A7L3LDP1), Cers4_0 (TURVEL_R11331, A0A7L3LEB8), Cers3 (TURVEL_R07315, A0A7L3LQG7), Cers2 (TURVEL_R11566, A0A7L3LTB1)
  sphinganine + octadecanoyl-CoA = N-(octadecanoyl)-sphinganine + CoA + H(+) [RHEA:36547]
Member. Genes: Ugcg (TURVEL_R05259, A0A7L3LVS1)
  N-(9Z-octadecenoyl)-sphing-4-enine + UDP-alpha-D-xylose = beta-D-xylosyl-(1<->1')-N-(9Z-octadecenoyl)-sphing-4-enine + UDP + H(+) [RHEA:70247]
  UDP-alpha-D-xylose + an N-acylsphing-4-enine = a beta-D-xylosyl-(1<->1')-N-acylsphing-4-enine + UDP + H(+) [RHEA:70243]
Other members. Genes: Sptssa (TURVEL_R04562, A0A7L3L6Y5), Sptssb_0 (TURVEL_R05158, A0A7L3L9U0), Sptssb_1 (TURVEL_R02243, A0A7L3LMZ0)

Pathway: sphingolipid metabolism (lipid metabolism) in Turnix velox.
